One subsystem of 138300.6 (emmamglass/ProbioticsAndWomensHealth), a genome-scale metabolic model of Kytococcus schroeteri: 20 reactions and 18 genes.
The model file names no subsystems; reactions are grouped by the subsystem or pathway that their identifiers have in BiGG, VMH, KEGG or MetaCyc, so a group may be only a fragment of its pathway.
Identifiers like dih:G7047_00325 are KEGG genes, often of other species, which seem to stand in for this genome's matching genes.

1. R05614, EC 2.1.1.64
   2-Octaprenyl-3-methyl-5-hydroxy-6-methoxy-1,4-benzoquinone + S-Adenosyl-L-methionine <=> S-Adenosyl-homocysteine + Ubiquinone-8 + 3 H+  (cytosol)
   Genes: dih:G7047_00325 or laqu:R2C4_14450

2. S-Adenosyl-L-Methionine:3-(All-Trans-Octaprenyl)Benzene-1,2-Diol 2-O-Methyltransferase, EC 2.1.1.222
   2-Octaprenyl-6-hydroxyphenol + S-Adenosyl-L-methionine <=> 2-Octaprenyl-6-methoxyphenol + S-Adenosyl-homocysteine + H+  (cytosol)
   Genes: dih:G7047_00325 or laqu:R2C4_14450

3. S-Adenosyl-L-Methionine:3-Polyprenylcatechol 1-O-Methyltransferase;, EC 2.1.1.-, 2.1.1.222
   3-Polyprenylcatechol + S-Adenosyl-L-methionine <=> 2-Polyprenyl-6-methoxyphenol + S-Adenosyl-homocysteine + H+  (cytosol)
   Genes: dih:G7047_00325 or laqu:R2C4_14450

4. R08781, EC 2.1.1.114, 2.1.1.64
   2-Polyprenyl-3-methyl-5-hydroxy-6-methoxy-1,4-benzoquinone + S-Adenosyl-L-methionine <=> Q + S-Adenosyl-homocysteine  (cytosol)
   Genes: dih:G7047_00325 or laqu:R2C4_14450

5. R08774, EC 2.1.1.201
   2-Polyprenyl-6-methoxy-1,4-benzoquinone + S-Adenosyl-L-methionine <=> 2-Polyprenyl-3-methyl-6-methoxy-1,4-benzoquinone + S-Adenosyl-homocysteine + H+  (cytosol)
   Genes: kse:Ksed_21420 or thef:E1B22_09945

6. S-Adenosyl-L-Methione:Demethylmenaquinone Methyltransferase, EC 2.1.1.163
   S-Adenosyl-L-methionine + 2dmmq7 <=> S-Adenosyl-homocysteine + H+ + mql7  (cytosol)
   Genes: kse:Ksed_21420 or thef:E1B22_09945

7. S-adenosyl-L-methione:demethylmenaquinol methyltransferase, EC 2.1.1.163
   Demethylmenaquinol + S-Adenosyl-L-methionine <=> S-Adenosyl-homocysteine + H+ + Menaquinol  (cytosol)
   Genes: kse:Ksed_21420 or thef:E1B22_09945

8. Nadh:Menaquinone Oxidoreductase, EC 1.6.5.2
   mql7 + NADH + H+ <=> Menaquinol + NAD  (cytosol)
   Genes: pact:CA264_10595

9. Tyrosine Transaminase, EC 2.6.1.1, 2.6.1.5, 2.6.1.57
   L-Tyrosine + 2-Oxoglutarate <=> p-hydroxyphenylpyruvate + L-Glutamate  (cytosol)
   Genes: kse:Ksed_09680 or kse:Ksed_21060 or kse:Ksed_02340

10. 4-Hydroxyphenylpyruvate-Dioxygenase-Rxn.E, EC 1.13.11.27
   O2 + p-hydroxyphenylpyruvate => CO2 + Homogentisate  (cytosol)
   Genes: kse:Ksed_10550

11. rxn03397_c, EC 2.1.1.201
   2-Octaprenyl-6-methoxy-1,4-benzoquinone + S-Adenosyl-L-methionine => 2-Octaprenyl-3-methyl-6-methoxy-1,4-benzoquinone + S-Adenosyl-homocysteine + H+  (cytosol)
   Genes: kse:Ksed_21420 or thef:E1B22_09945

12. Menf, EC 5.4.4.2, 5.4.99.6
   Chorismate <=> Isochorismate  (cytosol)
   Genes: kse:Ksed_21430

13. Sephchc Synthase, EC 2.2.1.9
   Isochorismate + 2-Oxoglutarate + H+ => 2-Succinyl-5-enolpyruvyl-6-hydroxy-3-cyclohexene-1-carboxylate + CO2  (cytosol)
   Genes: kse:Ksed_21440

14. 5-Enolpyruvoyl-6-Hydroxy-2-Succinylcyclohex-3-Ene-1-Carboxylate Pyruvate-Lyase [(1R,6R)-6-Hydroxy-2-Succinylcyclohexa-2,4-Diene-1-Carboxylate-Forming], EC 4.2.99.20
   2-Succinyl-5-enolpyruvyl-6-hydroxy-3-cyclohexene-1-carboxylate => Pyruvate + SHCHC  (cytosol)
   Genes: bwe:BcerKBAB4_4696

15. (1R,6R)-6-hydroxy-2-succinylcyclohexa-2,4-diene-1-carboxylate hydrolyase (2-succinylbenzoate-forming), EC 4.2.1.113
   SHCHC => H2O + Succinylbenzoate  (cytosol)
   Genes: kse:Ksed_24140

16. O-Succinylbenzoate:CoA ligase (AMP-forming), EC 6.2.1.26
   Succinylbenzoate + ATP + CoA => Succinylbenzoyl-CoA + PPi + AMP + H+  (cytosol)
   Genes: syx:SynWH7803_2316 or kse:Ksed_24160

17. Naphthoate Synthase, EC 4.1.3.36
   H+ + Succinylbenzoyl-CoA <=> H2O + 1,4-Dihydroxy-2-naphthoyl-CoA  (cytosol)
   Genes: kse:Ksed_24150

18. 1,4-dihydroxy-2-naphthoyl-CoA hydrolase, EC 3.1.2.28
   1,4-Dihydroxy-2-naphthoyl-CoA + H2O => CoA + 1-4-Dihydroxy-2-naphthoate + H+  (cytosol)
   Genes: kse:Ksed_12960

19. rxn04673, EC 2.5.1.-
   Phytyl diphosphate + 1-4-Dihydroxy-2-naphthoate => Demethylphylloquinone + CO2 + PPi + 2 H+  (cytosol)
   Genes: kse:Ksed_24280

20. rxn04674, EC 2.1.1.163
   S-Adenosyl-L-methionine + Demethylphylloquinone => Vitamin K1 + S-Adenosyl-homocysteine + H+  (cytosol)
   Genes: kse:Ksed_21420 or thef:E1B22_09945

Genes: kse:Ksed_12960, syx:SynWH7803_2316, kse:Ksed_24160, dih:G7047_00325, laqu:R2C4_14450, kse:Ksed_09680, kse:Ksed_21060, kse:Ksed_02340, pact:CA264_10595, kse:Ksed_21440, kse:Ksed_24280, kse:Ksed_24150, kse:Ksed_21420, thef:E1B22_09945, kse:Ksed_24140, kse:Ksed_10550, kse:Ksed_21430, bwe:BcerKBAB4_4696

Subsystem: Ubiquinone and other terpenoid-quinone biosynthesis